Vitamin B2 metabolism in Pasteurella caecimuris NM44 TS2 9
Subsystem of AGORA2 Pasteurella caecimuris NM44 TS2 9, a genome-scale metabolic model of Pasteurella caecimuris NM44 TS2 9, version 2.01. It holds 11 reactions and 10 genes.
Reactions are grouped by the subsystem they have in other AGORA2 strains.

1. 3,4-Dihydroxy-2-butanone-4-phosphate synthase (DB4PS), EC 4.1.99.12
   D-ribulose 5-phosphate(2-) -> 3,4-dihydroxy-2-butanone 4-phosphate + Formate + H+  (cytoplasm)
   Genes: Pasteurella_caecimuris_NM44_TS2_9__.RAST.CDS.330 and Pasteurella_caecimuris_NM44_TS2_9__.RAST.CDS.1501

2. riboflavin synthase (RBFSa), EC 2.5.1.9
   4-(1-D-Ribitylamino)-5-aminouracil + 3,4-dihydroxy-2-butanone 4-phosphate -> 6,7-Dimethyl-8-(1-D-ribityl)lumazine + 2 H2O + phosphate  (cytoplasm)
   Genes: Pasteurella_caecimuris_NM44_TS2_9__.RAST.CDS.2422

3. riboflavin synthase (RBFSb), EC 2.5.1.9
   2 6,7-Dimethyl-8-(1-D-ribityl)lumazine -> 4-(1-D-Ribitylamino)-5-aminouracil + Riboflavin  (cytoplasm)
   Genes: Pasteurella_caecimuris_NM44_TS2_9__.RAST.CDS.2376

4. Riboflavin Kinase (RBFK), EC 2.7.1.26
   ATP + Riboflavin -> ADP + FMN + H+  (cytoplasm)
   Genes: Pasteurella_caecimuris_NM44_TS2_9__.RAST.CDS.356 and Pasteurella_caecimuris_NM44_TS2_9__.RAST.CDS.356

5. FMN Adenylyltransferase (FMNAT), EC 2.7.7.2
   ATP + FMN + H+ -> FAD + Diphosphate  (cytoplasm)
   Genes: Pasteurella_caecimuris_NM44_TS2_9__.RAST.CDS.356 and Pasteurella_caecimuris_NM44_TS2_9__.RAST.CDS.356

6. Ferroxidase (FERO), EC 1.16.3.1
   4 Fe2+ + 4 H+ + O2 -> 4 Fe3+ + 2 H2O  (cytoplasm)
   Genes: Pasteurella_caecimuris_NM44_TS2_9__.RAST.CDS.903

7. GTP cyclohydrolase II (GTPCII), EC 3.5.4.25
   GTP + 3 H2O -> 2,5-Diamino-6-hydroxy-4-(5-phosphoribosylamino)-pyrimidine + Formate + 2 H+ + Diphosphate  (cytoplasm)
   Genes: Pasteurella_caecimuris_NM44_TS2_9__.RAST.CDS.1501

8. diaminohydroxyphosphoribosylaminopyrimidine deaminase (DHPPDA), EC 3.5.4.26
   2,5-Diamino-6-hydroxy-4-(5-phosphoribosylamino)-pyrimidine + H2O + H+ -> 5-Amino-6-(5-phosphoribosylamino)uracil + Ammonium  (cytoplasm)
   Genes: Pasteurella_caecimuris_NM44_TS2_9__.RAST.CDS.1692 and Pasteurella_caecimuris_NM44_TS2_9__.RAST.CDS.1692

9. 5-amino-6-(5-phosphoribosylamino)uracil reductase (APRAUR), EC 1.1.1.193
   5-Amino-6-(5-phosphoribosylamino)uracil + H+ + NADPH -> 5-Amino-6-(5-phosphoribitylamino)uracil + NADP+  (cytoplasm)
   Genes: Pasteurella_caecimuris_NM44_TS2_9__.RAST.CDS.1692

10. GTP diphosphokinase (GTPDPK), EC 2.7.6.5
   ATP + GTP -> AMP + Guanosine 3-diphosphate 5-triphosphate + H+  (cytoplasm)
   Genes: Pasteurella_caecimuris_NM44_TS2_9__.RAST.CDS.285 or Pasteurella_caecimuris_NM44_TS2_9__.RAST.CDS.1961

11. 5-Nucleotidase (dTMP) (NTD5_a), EC 3.1.3.35, 3.1.3.5, 3.1.3.89
   H2O + NMN -> phosphate + N-Ribosylnicotinamide  (cytoplasm)
   Genes: Pasteurella_caecimuris_NM44_TS2_9__.RAST.CDS.2217